MapMan bin: Solute transport > carrier-mediated transport > CPA superfamily > CPA-1 family
Species: Medicago truncatula
Database: MapMan bin assignment (PLAZA 5.0)
Identifier: 24.2.8.1
Parent bin: Solute transport > carrier-mediated transport > CPA superfamily
Child terms with annotated genes: Solute transport > carrier-mediated transport > CPA superfamily > CPA-1 family > proton:cation antiporter (NHX) (7)

Solute transport > carrier-mediated transport > CPA superfamily > CPA-1 family > proton:cation antiporter (NHX) (7):
- Medtr3g055600
- Medtr2g028230
- Medtr7g114250
- Medtr1g082450
- Medtr1g082440
- Medtr1g081900
- Medtr4g118770
